A KEGG organism pathway
Organism: Borreliella valaisiana (Prokaryotes > Bacteria > Spirochaetota > Borreliella)
Projected from a reference pathway through KEGG orthologs, so not all of it need apply to this organism.

Genes
- P613_01300: single-stranded DNA exonuclease [K07462; EC 3.1.-.-]
- P613_00570: single-stranded DNA-binding protein [K03111]
- P613_00655: recombinase RecA [K03553]
- P613_02775: DNA polymerase I [K02335; EC 2.7.7.7]
- ruvA (P613_00115): ATP-dependent DNA helicase RuvA [K03550]
- P613_00110: ATP-dependent DNA helicase RuvB [K03551; EC 5.6.2.4]
- P613_02945: ATP-dependent DNA helicase RecG [K03655; EC 5.6.2.4]
- P613_03240: exodeoxyribonuclease V subunit beta [K03582; EC 3.1.11.5]
- P613_03245: exodeoxyribonuclease V subunit gamma [K03583; EC 3.1.11.5]
- P613_03235: exodeoxyribonuclease V subunit alpha [K03581; EC 3.1.11.5]
- P613_02935: DNA polymerase III subunit alpha [K02337; EC 2.7.7.7]
- P613_02220: DNA polymerase III subunit beta [K02338; EC 2.7.7.7]
- P613_02360: DNA polymerase III subunits gamma and tau [K02343; EC 2.7.7.7]
- P613_03910: DNA polymerase III subunit gamma/tau [K02343; EC 2.7.7.7]
- P613_02305: DNA polymerase III subunit delta [K02340; EC 2.7.7.7]
- P613_00070: primosomal protein N' [K04066; EC 5.6.2.4]

Name of this pathway: Homologous recombination - Borreliella valaisiana
KEGG pathway bvt03440
Class: Genetic Information Processing > Replication and repair

Homologous recombination (HR) is essential for the accurate repair of DNA double-strand breaks (DSBs), potentially lethal lesions. HR takes place in the late S-G2 phase of the cell cycle and involves the generation of a single-stranded region of DNA, followed by strand invasion, formation of a Holliday junction, DNA synthesis using the intact strand as a template, branch migration and resolution. It is investigated that RecA/Rad51 family proteins play a central role. The breast cancer susceptibility protein Brca2 and the RecQ helicase BLM (Bloom syndrome mutated) are tumor suppressors that maintain genome integrity, at least in part, through HR.
